# nizatidine pharmacodynamics pathway

Organism: Heterocephalus glaber
Source: Rat Genome Database Pathway Ontology annotations
Evidence codes: ISO sequence orthology

The pathway of nizatidine-target interaction and of the biochemical or physiological responses to drug. The drug is a histamine H2 receptor specific antagonist used for the treatment of various acid disorders. Genetic variations can cause differences in the response of the organism to the drug.

Genes annotated directly: ISO from SMPDB (10):
Gast, Atp4a, Cckbr, Slc26a3, Chrm3, Sst, Atp4b, Clic2, Hrh2, Ca1

Identifier: PW:0001906
Parent terms: is a nizatidine drug pathway
